EMBL GEMs Pseudoalteromonas spongiae UST010723 006: Membrane Lipid Metabolism
Organism: Pseudoalteromonas spongiae UST010723 006
57 reactions and 31 genes.
The model file names no subsystems; reactions are grouped by the subsystem or pathway that their identifiers have in BiGG, VMH, KEGG or MetaCyc, so a group may be only a fragment of its pathway.

1. Acyl-CoA dehydrogenase (butanoyl-CoA), EC 1.3.99.3
   Butanoyl-CoA + FAD <=> Crotonoyl-CoA + FADH2  (cytosol)
   Genes: WP_010559923.1 or WP_010560111.1 or WP_010560460.1

2. 3-hydroxyacyl-CoA dehydratase (3-hydroxybutanoyl-CoA), EC 4.2.1.55
   (S)-3-Hydroxybutanoyl-CoA <=> Crotonoyl-CoA + H2O  (cytosol)
   Genes: WP_010560110.1 or WP_010560687.1 or WP_010561301.1

3. Acyl-CoA dehydrogenase (hexanoyl-CoA), EC 1.3.99.3
   FAD + Hexanoyl-CoA (n-C6:0CoA) <=> FADH2 + Trans-Hex-2-enoyl-CoA  (cytosol)
   Genes: WP_010559923.1 or WP_010560111.1 or WP_010560460.1

4. 3-hydroxyacyl-CoA dehydratase (3-hydroxyhexanoyl-CoA), EC 4.2.1.74
   (S)-3-Hydroxyhexanoyl-CoA <=> H2O + Trans-Hex-2-enoyl-CoA  (cytosol)
   Genes: WP_010560110.1 or WP_010560687.1 or WP_010561301.1

5. Acyl-CoA dehydrogenase (octanoyl-CoA), EC 1.3.99.3
   FAD + Octanoyl-CoA (n-C8:0CoA) <=> FADH2 + Trans-Oct-2-enoyl-CoA  (cytosol)
   Genes: WP_010559923.1 or WP_010560111.1 or WP_010560460.1

6. 3-hydroxyacyl-CoA dehydratase (3-hydroxyoctanoyl-CoA), EC 4.2.1.74
   (S)-3-Hydroxyoctanoyl-CoA <=> H2O + Trans-Oct-2-enoyl-CoA  (cytosol)
   Genes: WP_010560110.1 or WP_010560687.1 or WP_010561301.1

7. Acyl-CoA dehydrogenase (dodecanoyl-CoA), EC 1.3.99.3
   Dodecanoyl-CoA (n-C12:0CoA) + FAD => Trans-Dodec-2-enoyl-CoA + FADH2  (cytosol)
   Genes: WP_010559923.1 or WP_010560111.1 or WP_010560460.1

8. 3-hydroxyacyl-CoA dehydratase (3-hydroxydodecanoyl-CoA), EC 4.2.1.74
   (S)-3-Hydroxydodecanoyl-CoA <=> Trans-Dodec-2-enoyl-CoA + H2O  (cytosol)
   Genes: WP_010560110.1 or WP_010560687.1 or WP_010561301.1

9. Acyl-CoA dehydrogenase (tetradecanoyl-CoA), EC 1.3.99.3
   FAD + Tetradecanoyl-CoA (n-C14:0CoA) <=> FADH2 + Trans-Tetradec-2-enoyl-CoA  (cytosol)
   Genes: WP_010559923.1 or WP_010560111.1 or WP_010560460.1

10. 3-cis-2-trans-enoyl-CoA isomerase, EC 5.3.3.8
   Tetradecenoyl-CoA (n-C14:1CoA) <=> Trans-Tetradec-2-enoyl-CoA  (cytosol)
   Genes: WP_010560110.1 or WP_010561301.1 or WP_010561508.1

11. 3-hydroxyacyl-CoA dehydratase (3-hydroxytetradecanoyl-CoA), EC 4.2.1.74
   (S)-3-Hydroxytetradecanoyl-CoA <=> H2O + Trans-Tetradec-2-enoyl-CoA  (cytosol)
   Genes: WP_010560110.1 or WP_010560687.1 or WP_010561301.1

12. Acyl-CoA dehydrogenase (octadecanoyl-CoA)
   FAD + Stearoyl-CoA (n-C18:0CoA) <=> FADH2 + Trans-Octadec-2-enoyl-CoA  (cytosol)
   Genes: WP_010560111.1 or WP_010560460.1

13. 3-cis-2-trans-enoyl-CoA isomerase, EC 5.3.3.8
   Octadecenoyl-CoA (n-C18:1CoA) <=> Trans-Octadec-2-enoyl-CoA  (cytosol)
   Genes: WP_010560110.1 or WP_010561301.1 or WP_010561508.1

14. 3-hydroxyacyl-CoA dehydratase (3-hydroxyoctadecanoyl-CoA), EC 4.2.1.134
   (S)-3-Hydroxyoctadecanoyl-CoA <=> H2O + Trans-Octadec-2-enoyl-CoA  (cytosol)
   Genes: WP_010560110.1 or WP_010560687.1 or WP_010561301.1

15. 3-cis-2-trans-enoyl-CoA isomerase, EC 5.3.3.8
   Hexadecenoyl-CoA (n-C16:1CoA) <=> Trans-Hexadec-2-enoyl-CoA  (cytosol)
   Genes: WP_010560110.1 or WP_010561301.1 or WP_010561508.1

16. Acyl-CoA dehydrogenase (hexadecanoyl-CoA), EC 1.3.99.3
   FAD + Palmitoyl-CoA (n-C16:0CoA) <=> FADH2 + Trans-Hexadec-2-enoyl-CoA  (cytosol)
   Genes: WP_010559923.1 or WP_010560111.1 or WP_010560460.1

17. 3-hydroxyacyl-CoA dehydratase (3-hydroxyhexadecanoyl-CoA), EC 4.2.1.74
   (S)-3-Hydroxyhexadecanoyl-CoA <=> H2O + Trans-Hexadec-2-enoyl-CoA  (cytosol)
   Genes: WP_010560110.1 or WP_010560687.1 or WP_010561301.1

18. Phosphatidic acid synthase (Ecoli)
   Glycerol 3-phosphate + 0.14 Cis-hexadec-9-enoyl-[acyl-carrier protein] (n-C16:1) + 0.04 Myristoyl-ACP (n-C14:0ACP) + Cis-octadec-11-enoyl-[acyl-carrier protein] (n-C18:1) + 0.72 Palmitoyl-ACP (n-C16:0ACP) + 0.1 Cis-tetradec-7-enoyl-[acyl-carrier protein] (n-C14:1) => 2 Acyl carrier protein + 0.02 Phosphatidate (E.coli)  (cytosol)
   Genes: WP_010561492.1 and WP_010561699.1

19. Acetyl-CoA ACP transacylase, EC 2.3.1.86
   Acyl carrier protein + Acetyl-CoA <=> Acetyl-ACP + CoA  (cytosol)
   Genes: WP_010558397.1 or WP_010559107.1 or WP_010559406.1 or WP_010559409.1 or WP_010559653.1 or WP_010561840.1

20. Beta-ketoacyl-ACP synthase, EC 2.3.1.86
   Acetyl-ACP + H+ + Malonyl-[acyl-carrier protein] => Acyl carrier protein + Acetoacetyl-ACP + CO2  (cytosol)
   Genes: WP_010558397.1 or WP_010559107.1 or WP_010559406.1 or WP_010559409.1 or WP_010559653.1 or WP_010559958.1

21. Malonyl-CoA-ACP transacylase, EC 2.3.1.86
   Acyl carrier protein + Malonyl-CoA <=> CoA + Malonyl-[acyl-carrier protein]  (cytosol)
   Genes: WP_010559955.1 or (WP_010559955.1 and WP_010559957.1)

22. Beta-ketoacyl-ACP synthase (2), EC 2.3.1.180
   Acetyl-CoA + H+ + Malonyl-[acyl-carrier protein] => Acetoacetyl-ACP + CO2 + CoA  (cytosol)
   Genes: WP_010559107.1 or WP_010559406.1 or WP_010559409.1 or WP_010561840.1 or WP_010561844.1

23. 3-hydroxy-myristoyl-ACP synthesis
   Dodecanoyl-ACP (n-C12:0ACP) + 2 H+ + Malonyl-[acyl-carrier protein] + NADPH => (R)-3-Hydroxytetradecanoyl-[acyl-carrier protein] + Acyl carrier protein + CO2 + NADP+  (cytosol)
   Genes: (WP_010559653.1 and WP_010559956.1) or (WP_010559956.1 and WP_010559958.1)

24. Malonyl-ACP decarboxylase, EC 4.1.1.87
   H+ + Malonyl-[acyl-carrier protein] => Acetyl-ACP + CO2  (cytosol)
   Genes: WP_010559107.1 or WP_010559406.1 or WP_010559409.1 or WP_010559653.1

25. CDP-Diacylglycerol synthetase (Ecoli)
   CTP + H+ + 0.02 Phosphatidate (E.coli) <=> Diphosphate + 0.02 CDPdiacylglycerol (E coli)  (cytosol)
   Genes: WP_010559697.1

26. Phosphatidylglycerol synthase (Ecoli)
   Glycerol 3-phosphate + 0.02 CDPdiacylglycerol (E coli) <=> CMP + H+ + 0.02 Phosphatidylglycerophosphate (Ecoli)  (cytosol)
   Genes: WP_010559930.1

27. Phosphatidylglycerol phosphate phosphatase (Ecoli), EC 3.1.3.27
   H2O + 0.02 Phosphatidylglycerophosphate (Ecoli) => Phosphate + 0.02 Phosphatidylglycerol (Ecoli)  (cytosol)

28. Phosphatidylserine syntase (Ecoli)
   L-Serine + 0.02 CDPdiacylglycerol (E coli) <=> CMP + H+ + 0.02 Phosphatidylserine (Ecoli)  (cytosol)
   Genes: WP_040641594.1

29. Phosphatidylserine decarboxylase (Ecoli), EC 4.1.1.65
   H+ + 0.02 Phosphatidylserine (Ecoli) => CO2 + 0.02 Phosphatidylethanolamine (ecoli)  (cytosol)
   Genes: WP_010561089.1

30. Acetyl-CoA C-acetyltransferase, EC 2.3.1.9
   2 Acetyl-CoA <=> Acetoacetyl-CoA + CoA  (cytosol)
   Genes: WP_010560688.1 or WP_010561302.1

31. 3-hydroxyacyl-CoA dehydrogenase (acetoacetyl-CoA), EC 1.1.1.35
   Acetoacetyl-CoA + H+ + NADH <=> (S)-3-Hydroxybutanoyl-CoA + NAD+  (cytosol)
   Genes: WP_010560687.1 or WP_010561301.1

32. 3-hydroxyacyl-CoA dehydrogenase (acetoacetyl-CoA), EC 1.1.1.35
   (S)-3-Hydroxybutanoyl-CoA + NAD+ => Acetoacetyl-CoA + H+ + NADH  (cytosol)
   Genes: WP_010560687.1 or WP_010561301.1 or WP_010561508.1

33. 3-ketoacyl-CoA thiolase, EC 2.3.1.9
   Acetoacetyl-CoA + CoA => 2 Acetyl-CoA  (cytosol)
   Genes: WP_010560113.1 or WP_010560688.1 or WP_010561302.1

34. Acetyl-CoA C-acyltransferase (butanoyl-CoA) (r), EC 2.3.1.9
   Acetyl-CoA + Butanoyl-CoA <=> 3-Oxohexanoyl-CoA + CoA  (cytosol)
   Genes: WP_010560688.1 or WP_010561302.1

35. 3-hydroxyacyl-CoA dehydrogenase (3-oxohexanoyl-CoA), EC 1.1.1.35
   3-Oxohexanoyl-CoA + H+ + NADH <=> (S)-3-Hydroxyhexanoyl-CoA + NAD+  (cytosol)
   Genes: WP_010560687.1 or WP_010561301.1

36. 3-hydroxyacyl-CoA dehydrogenase (3-oxohexanoyl-CoA), EC 1.1.1.35
   (S)-3-Hydroxyhexanoyl-CoA + NAD+ => 3-Oxohexanoyl-CoA + H+ + NADH  (cytosol)
   Genes: WP_010560687.1 or WP_010561301.1 or WP_010561508.1

37. Acetyl-CoA C-acyltransferase (hexanoyl-CoA) (r), EC 2.3.1.9
   Acetyl-CoA + Hexanoyl-CoA (n-C6:0CoA) <=> 3-Oxooctanoyl-CoA + CoA  (cytosol)
   Genes: WP_010560688.1 or WP_010561302.1

38. 3-hydroxyacyl-CoA dehydrogenase (3-oxooctanoyl-CoA), EC 1.1.1.35
   3-Oxooctanoyl-CoA + H+ + NADH <=> (S)-3-Hydroxyoctanoyl-CoA + NAD+  (cytosol)
   Genes: WP_010560687.1 or WP_010561301.1

39. 3-hydroxyacyl-CoA dehydrogenase (3-oxooctanoyl-CoA), EC 1.1.1.35
   (S)-3-Hydroxyoctanoyl-CoA + NAD+ => 3-Oxooctanoyl-CoA + H+ + NADH  (cytosol)
   Genes: WP_010560687.1 or WP_010561301.1 or WP_010561508.1

40. Acetyl-CoA C-acyltransferase (octanoyl-CoA) (r), EC 2.3.1.9
   Acetyl-CoA + Octanoyl-CoA (n-C8:0CoA) <=> 3-Oxodecanoyl-CoA + CoA  (cytosol)
   Genes: WP_010560688.1 or WP_010561302.1

41. 3-hydroxyacyl-CoA dehydrogenase (3-oxodecanoyl-CoA), EC 1.1.1.35
   3-Oxodecanoyl-CoA + H+ + NADH <=> (S)-3-Hydroxydecanoyl-CoA + NAD+  (cytosol)
   Genes: WP_010560687.1 or WP_010561301.1

42. 3-hydroxyacyl-CoA dehydratase (3-hydroxydecanoyl-CoA), EC 4.2.1.74
   (S)-3-Hydroxydecanoyl-CoA <=> Trans-Dec-2-enoyl-CoA + H2O  (cytosol)
   Genes: WP_010560110.1 or WP_010560687.1 or WP_010561301.1

43. Acyl-CoA dehydrogenase (decanoyl-CoA), EC 1.3.99.3
   Decanoyl-CoA (n-C10:0CoA) + FAD <=> Trans-Dec-2-enoyl-CoA + FADH2  (cytosol)
   Genes: WP_010559923.1 or WP_010560111.1 or WP_010560460.1

44. 3-hydroxyacyl-CoA dehydrogenase (3-oxodecanoyl-CoA), EC 1.1.1.35
   (S)-3-Hydroxydecanoyl-CoA + NAD+ => 3-Oxodecanoyl-CoA + H+ + NADH  (cytosol)
   Genes: WP_010560687.1 or WP_010561301.1 or WP_010561508.1

45. Acetyl-CoA C-acyltransferase (dodecanoyl-CoA) (r), EC 2.3.1.9
   Acetyl-CoA + Dodecanoyl-CoA (n-C12:0CoA) <=> 3-Oxotetradecanoyl-CoA + CoA  (cytosol)
   Genes: WP_010560688.1 or WP_010561302.1

46. 3-hydroxyacyl-CoA dehydrogenase (3-oxotetradecanoyl-CoA), EC 1.1.1.35
   3-Oxotetradecanoyl-CoA + H+ + NADH <=> (S)-3-Hydroxytetradecanoyl-CoA + NAD+  (cytosol)
   Genes: WP_010560687.1 or WP_010561301.1

47. 3-hydroxyacyl-CoA dehydrogenase (3-oxotetradecanoyl-CoA), EC 1.1.1.35
   (S)-3-Hydroxytetradecanoyl-CoA + NAD+ => 3-Oxotetradecanoyl-CoA + H+ + NADH  (cytosol)
   Genes: WP_010560687.1 or WP_010561301.1 or WP_010561508.1

48. Acetyl-CoA C-acyltransferase (tetradecanoyl-CoA) (r), EC 2.3.1.9
   Acetyl-CoA + Tetradecanoyl-CoA (n-C14:0CoA) <=> 3-Oxohexadecanoyl-CoA + CoA  (cytosol)
   Genes: WP_010560688.1 or WP_010561302.1

49. 3-hydroxyacyl-CoA dehydrogenase (3-oxohexadecanoyl-CoA), EC 1.1.1.35
   3-Oxohexadecanoyl-CoA + H+ + NADH <=> (S)-3-Hydroxyhexadecanoyl-CoA + NAD+  (cytosol)
   Genes: WP_010560687.1 or WP_010561301.1

50. 3-hydroxyacyl-CoA dehydrogenase (3-oxohexadecanoyl-CoA), EC 1.1.1.35
   (S)-3-Hydroxyhexadecanoyl-CoA + NAD+ => 3-Oxohexadecanoyl-CoA + H+ + NADH  (cytosol)
   Genes: WP_010560687.1 or WP_010561301.1 or WP_010561508.1

51. Acetyl-CoA acyltransferase (hexadecanoyl-CoA), (r)
   3-Oxooctadecanoyl-CoA + CoA <=> Acetyl-CoA + Palmitoyl-CoA (n-C16:0CoA)  (cytosol)
   Genes: WP_010560688.1 or WP_010561302.1

52. Acetyl-CoA carboxylase, EC 6.4.1.2
   Acetyl-CoA + ATP + Bicarbonate => ADP + H+ + Malonyl-CoA + Phosphate  (cytosol)
   Genes: WP_010559658.1 and WP_010559708.1 and WP_010562120.1 and WP_010562121.1

53. Acetyl-CoA C-acyltransferase (decanoyl-CoA) (r), EC 2.3.1.9
   3-Oxododecanoyl-CoA + CoA => Acetyl-CoA + Decanoyl-CoA (n-C10:0CoA)  (cytosol)
   Genes: WP_010560688.1 or WP_010561302.1

54. 3-hydroxyacyl-CoA dehydrogenase (3-oxododecanoyl-CoA), EC 1.1.1.35
   3-Oxododecanoyl-CoA + H+ + NADH <=> (S)-3-Hydroxydodecanoyl-CoA + NAD+  (cytosol)
   Genes: WP_010560687.1 or WP_010561301.1

55. 3-hydroxyacyl-CoA dehydrogenase (3-oxododecanoyl-CoA), EC 1.1.1.35
   (S)-3-Hydroxydodecanoyl-CoA + NAD+ => 3-Oxododecanoyl-CoA + H+ + NADH  (cytosol)
   Genes: WP_010560687.1 or WP_010561301.1 or WP_010561508.1

56. 3-hydroxyacyl-CoA dehydrogenase (3-oxooctadecanoyl-CoA), peroxisomal, EC 1.1.1.35
   3-Oxooctadecanoyl-CoA + H+ + NADH <=> (S)-3-Hydroxyoctadecanoyl-CoA + NAD+  (cytosol)
   Genes: WP_010560687.1 or WP_010561301.1

57. 3-hydroxyacyl-CoA dehydrogenase (3-oxooctadecanoyl-CoA), EC 1.1.1.35
   (S)-3-Hydroxyoctadecanoyl-CoA + NAD+ => 3-Oxooctadecanoyl-CoA + H+ + NADH  (cytosol)
   Genes: WP_010560687.1 or WP_010561301.1 or WP_010561508.1